Organism: Prasinoderma coloniale
Source: MapMan bin assignment (PLAZA 5.0)

Genes assigned to this bin (1):
- PRCOL_00004560

MapMan bin: Lipid metabolism > glycerolipid biosynthesis > phosphatidylserine > base-exchange pathway > base-exchange-type phosphatidylserine synthase
Identifier: 5.2.6.1.1
Parent bin: Lipid metabolism > glycerolipid biosynthesis > phosphatidylserine > base-exchange pathway
